# Protein modification > lipidation > glycophosphatidylinositol (GPI) anchor addition > GPI pre-assembly

Organism: Malus domestica
Source: MapMan bin assignment (PLAZA 5.0)

Protein modification > lipidation > glycophosphatidylinositol (GPI) anchor addition > GPI pre-assembly > GPI N-acetylglucosamine transferase complex (14):
MD02G1114800 MD02G1225800 MD03G1005200 MD04G1023900 MD05G1011700 MD07G1088000 MD07G1151500 MD07G1151600 MD11G1006700 MD11G1007700 MD12G1011000 MD12G1089200 MD14G1081800 MD15G1230700

Protein modification > lipidation > glycophosphatidylinositol (GPI) anchor addition > GPI pre-assembly > N-acetylglucosaminyl-phosphatidylinositol de-N-acetylase (PIG-L) (2):
MD06G1059000, MD16G1270300

Protein modification > lipidation > glycophosphatidylinositol (GPI) anchor addition > GPI pre-assembly > mannosyltransferase-I complex (3):
MD05G1127200, MD06G1038100, MD10G1130600

Protein modification > lipidation > glycophosphatidylinositol (GPI) anchor addition > GPI pre-assembly > mannosyltransferase-II (PIG-V) (5):
- MD11G1011600
- MD03G1008000
- MD12G1151800
- MD14G1141900
- MD03G1008200

Protein modification > lipidation > glycophosphatidylinositol (GPI) anchor addition > GPI pre-assembly > mannosyltransferase-III (PIG-B) (2):
- MD13G1260800
- MD16G1262500

Protein modification > lipidation > glycophosphatidylinositol (GPI) anchor addition > GPI pre-assembly > phosphoethanolamine transferase-I (PIG-N) (2):
- MD09G1038400
- MD17G1039500

Protein modification > lipidation > glycophosphatidylinositol (GPI) anchor addition > GPI pre-assembly > phosphoethanolamine transferase-II (PIG-F) (2):
MD12G1013200, MD14G1138800

Protein modification > lipidation > glycophosphatidylinositol (GPI) anchor addition > GPI pre-assembly > phosphodiesterase (PIG-O) (2):
- MD13G1136600
- MD16G1131900

Identifier: 18.3.4.1
Parent bin: Protein modification > lipidation > glycophosphatidylinositol (GPI) anchor addition
Child terms with annotated genes: Protein modification > lipidation > glycophosphatidylinositol (GPI) anchor addition > GPI pre-assembly > GPI N-acetylglucosamine transferase complex (14); Protein modification > lipidation > glycophosphatidylinositol (GPI) anchor addition > GPI pre-assembly > N-acetylglucosaminyl-phosphatidylinositol de-N-acetylase (PIG-L) (2); Protein modification > lipidation > glycophosphatidylinositol (GPI) anchor addition > GPI pre-assembly > mannosyltransferase-I complex (3); Protein modification > lipidation > glycophosphatidylinositol (GPI) anchor addition > GPI pre-assembly > mannosyltransferase-II (PIG-V) (5); Protein modification > lipidation > glycophosphatidylinositol (GPI) anchor addition > GPI pre-assembly > mannosyltransferase-III (PIG-B) (2); Protein modification > lipidation > glycophosphatidylinositol (GPI) anchor addition > GPI pre-assembly > phosphoethanolamine transferase-I (PIG-N) (2); Protein modification > lipidation > glycophosphatidylinositol (GPI) anchor addition > GPI pre-assembly > phosphoethanolamine transferase-II (PIG-F) (2); Protein modification > lipidation > glycophosphatidylinositol (GPI) anchor addition > GPI pre-assembly > phosphodiesterase (PIG-O) (2)
